A KEGG organism pathway
Organism: Nyctereutes procyonoides (raccoon dog) (Eukaryotes > Animals > Mammals > Carnivora)
Genes are placed on KEGG's reference pathway by orthology. The organism may not use every step.

Interactions and regulation (reference wiring, genes placed by orthology)
- Key: -> activation, -| inhibition, => induced expression, =| repressed expression, --- binding, -+- dissociation, ..> indirect effect, -/- lost interaction, ... state change.
- TNF -> TNFRSF1A
- TNFRSF1A -> NSMAF; TRADD
- TRADD -> TRAF2
- TRAF2 -> SPHK2/SPHK1 (indirect effect)
- NSMAF -> SMPD2
- Peroxynitrite -> SMPD1 (indirect effect)
- Adenosine -> ADORA1/BDKRB2/OPRD1
- ADORA1/BDKRB2/OPRD1 -> GNAI1/GNAI3/GNAI2
- GNAI1/GNAI3/GNAI2 -> PLCB1 group (PLCB1, PLCB4, PLCB3, PLCB2)
- PLCB1 group -> PRKCE (indirect effect)
- PRKCE -> SPHK2/SPHK1
- FCER1A group (FCER1A, FCER1G, 129504977 [MS4A2], 129505033 [MS4A2]) --- FYN
- FYN -> GAB2
- GAB2 -> PIK3CD group (PIK3CD, PIK3CA, PIK3CB, PIK3R1, PIK3R3, PIK3R2)
- PIK3CD group -> Phosphatidylinositol-3,4,5-trisphosphate
- Phosphatidylinositol-3,4,5-trisphosphate -> PLD2/PLD1
- PLD2/PLD1 -> SPHK2/SPHK1
- N-Acylsphingosine -> CTSD; MAP3K5; PRKCZ; PPP2CA group (PPP2CA, PPP2CB, PPP2R1B, PPP2R1A, PPP2R2A, PPP2R2C, PPP2R2B, PPP2R2D, PPP2R3C, PPP2R3A, PPP2R3B, PPP2R5C, PPP2R5E, PPP2R5B, PPP2R5A, PPP2R5D)
- MAP3K5 -> MAPK9/MAPK10/MAPK8; MAPK11 group (MAPK11, MAPK12, MAPK13, MAPK14)
- MAPK11 group -> BAX (indirect effect)
- MAPK11 group -| AKT1 group (AKT1, AKT2, AKT3, 129514778 [AKT], 129517633 [AKT])
- AKT1 group -> 129495480 [BCL2]/129514527 [BCL2]
- 129495480 [BCL2]/129514527 [BCL2] --- TP53
- MAPK9/MAPK10/MAPK8 -> BAX (indirect effect)
- CTSD -> BID (indirect effect)
- BID -> BAX
- PRKCZ -| AKT1 group
- PPP2CA group -| AKT1 group; 129495480 [BCL2]/129514527 [BCL2] (dephosphorylation)
- KNG1 -> ADORA1/BDKRB2/OPRD1
- MAPK1/MAPK3/129502349 [ERK] -> SPHK2/SPHK1
- Sphingosine 1-phosphate -> S1PR1; S1PR2; S1PR3; S1PR4; S1PR5
- S1PR2 -> GNAI1/GNAI3/GNAI2; GNAQ; GNA12/GNA13
- GNAI1/GNAI3/GNAI2 -> HRAS/KRAS/NRAS; PIK3CD group
- HRAS/KRAS/NRAS -> RAF1
- RAF1 -> MAP2K1/MAP2K2 (phosphorylation)
- MAP2K1/MAP2K2 -> MAPK1/MAPK3/129502349 [ERK] (phosphorylation)
- PIK3CD group -> RAC1/RAC2/RAC3
- Phosphatidylinositol-3,4,5-trisphosphate -> PDPK1
- PDPK1 -> AKT1 group
- AKT1 group -> NOS3 (phosphorylation)
- NOS3 -> Nitric oxide
- PLCB1 group -> D-myo-Inositol 1,4,5-trisphosphate; Diacylglycerol
- Diacylglycerol -> PRKCA/PRKCB/PRKCG
- GNAQ -> PLCB1 group
- GNA12/GNA13 -> RHOA
- RHOA -> ROCK1/ROCK2
- ROCK1/ROCK2 -> PTEN; NFKB1/RELA
- S1PR1 -> GNAI1/GNAI3/GNAI2
- S1PR5 -> GNAI1/GNAI3/GNAI2; GNA12/GNA13
- S1PR3 -> GNAI1/GNAI3/GNAI2; GNAQ; GNA12/GNA13
- S1PR4 -> GNAI1/GNAI3/GNAI2; GNA12/GNA13

Genes
- SPTLC2 (129496101): serine palmitoyltransferase 2 [K00654; EC 2.3.1.50]
- SPTLC3 (129496147): serine palmitoyltransferase 3 isoform X1 [K00654; EC 2.3.1.50]
- SPTLC1 (129500240): serine palmitoyltransferase 1 [K00654; EC 2.3.1.50]
- PIK3CD (129496789): phosphatidylinositol 4,5-bisphosphate 3-kinase catalytic subunit delta isoform isoform X1 [K00922; EC 2.7.1.153]
- PIK3CA (129498637): phosphatidylinositol 4,5-bisphosphate 3-kinase catalytic subunit alpha isoform [K00922; EC 2.7.1.153]
- PIK3CB (129507069): phosphatidylinositol 4,5-bisphosphate 3-kinase catalytic subunit beta isoform [K00922; EC 2.7.1.153]
- PTEN (129507556): phosphatidylinositol 3,4,5-trisphosphate 3-phosphatase and dual-specificity protein phosphatase PTEN [K01110; EC 3.1.3.16, 3.1.3.48, 3.1.3.67]
- PLD2 (129497555): LOW QUALITY PROTEIN: phospholipase D2 [K01115; EC 3.1.4.4]
- PLD1 (129498486): phospholipase D1 isoform X1 [K01115; EC 3.1.4.4]
- CTSD (129503059): cathepsin D [K01379; EC 3.4.23.5]
- ACER2 (129494833): alkaline ceramidase 2 isoform X1 [K01441; EC 3.5.1.23]
- ACER1 (129521763): alkaline ceramidase 1 isoform X1 [K01441; EC 3.5.1.23]
- SGPL1 (129509595): sphingosine-1-phosphate lyase 1 [K01634; EC 4.1.2.27]
- BAX (129501028): apoptosis regulator BAX isoform X1 [K02159]
- 129495480: apoptosis regulator Bcl-2 isoform X1 [K02161]
- 129514527: apoptosis regulator Bcl-2 isoform X1 [K02161]
- NFKB1 (129521190): nuclear factor NF-kappa-B p105 subunit isoform X1 [K02580]
- PIK3R1 (129513452): phosphatidylinositol 3-kinase regulatory subunit alpha isoform X1 [K02649]
- PIK3R3 (129520803): phosphatidylinositol 3-kinase regulatory subunit gamma isoform X1 [K02649]
- PIK3R2 (129522073): phosphatidylinositol 3-kinase regulatory subunit beta [K02649]
- PRKCA (129494612): protein kinase C alpha type [K02677; EC 2.7.11.13]
- HRAS (129494224): GTPase HRas isoform X1 [K02833]
- TNF (129512779): tumor necrosis factor [K03156]
- TNFRSF1A (129503428): tumor necrosis factor receptor superfamily member 1A isoform X1 [K03158]
- TRADD (129497106): tumor necrosis factor receptor type 1-associated DEATH domain protein isoform X1 [K03171]
- TRAF2 (129515072): TNF receptor-associated factor 2 [K03173; EC 2.3.2.27]
- PPP2R1B (129496920): serine/threonine-protein phosphatase 2A 65 kDa regulatory subunit A beta isoform [K03456]
- PPP2R1A (129500198): serine/threonine-protein phosphatase 2A 65 kDa regulatory subunit A alpha isoform isoform X1 [K03456]
- KNG1 (129498954): kininogen-1 [K03898]
- BDKRB2 (129496180): B2 bradykinin receptor [K03916]
- OPRD1 (129513911): delta-type opioid receptor [K04213]
- ADORA1 (129505743): adenosine receptor A1 isoform X1 [K04265]
- S1PR1 (129520314): sphingosine 1-phosphate receptor 1 [K04288]
- S1PR3 (129500460): sphingosine 1-phosphate receptor 3 [K04290]
- S1PR2 (129521285): sphingosine 1-phosphate receptor 2 [K04292]
- S1PR4 (129522405): sphingosine 1-phosphate receptor 4 [K04293]
- S1PR5 (129521542): sphingosine 1-phosphate receptor 5 [K04295]
- GNA12 (129519699): guanine nucleotide-binding protein subunit alpha-12 [K04346]
- PPP2R2A (129493701): serine/threonine-protein phosphatase 2A 55 kDa regulatory subunit B alpha isoform [K04354]
- PPP2R2C (129510133): protein phosphatase 2, regulatory subunit B, gamma isoform X1 [K04354]
- PPP2R2B (129514136): serine/threonine-protein phosphatase 2A 55 kDa regulatory subunit B beta isoform isoform X1 [K04354]
- PPP2R2D (129523403): serine/threonine-protein phosphatase 2A 55 kDa regulatory subunit B delta isoform isoform X1 [K04354]
- RAF1 (129522592): RAF proto-oncogene serine/threonine-protein kinase isoform X1 [K04366; EC 2.7.11.1]
- MAP2K1 (129506345): dual specificity mitogen-activated protein kinase kinase 1 [K04368; EC 2.7.12.2]
- MAP2K2 (129522322): dual specificity mitogen-activated protein kinase kinase 2 [K04369; EC 2.7.12.2]
- 129502349: mitogen-activated protein kinase 1/3 [K04371; EC 2.7.11.24]
- MAPK1 (129507918): mitogen-activated protein kinase 1 [K04371; EC 2.7.11.24]
- MAPK3 (129519082): mitogen-activated protein kinase 3 [K04371; EC 2.7.11.24]
- PPP2CA (129495162): serine/threonine-protein phosphatase 2A catalytic subunit alpha isoform [K04382; EC 3.1.3.16]
- PPP2CB (129515674): serine/threonine-protein phosphatase 2A catalytic subunit beta isoform [K04382; EC 3.1.3.16]
- RAC1 (129519689): ras-related C3 botulinum toxin substrate 1 isoform X1 [K04392]
- MAP3K5 (129509222): LOW QUALITY PROTEIN: mitogen-activated protein kinase kinase kinase 5 [K04426; EC 2.7.11.25]
- MAPK9 (129494670): mitogen-activated protein kinase 9 isoform X1 [K04440; EC 2.7.11.24]
- MAPK10 (129501796): mitogen-activated protein kinase 10 isoform X1 [K04440; EC 2.7.11.24]
- MAPK8 (129522825): mitogen-activated protein kinase 8 isoform X1 [K04440; EC 2.7.11.24]
- MAPK11 (129511619): mitogen-activated protein kinase 11 isoform X1 [K04441; EC 2.7.11.24]
- MAPK12 (129511620): mitogen-activated protein kinase 12 isoform X1 [K04441; EC 2.7.11.24]
- MAPK13 (129512956): mitogen-activated protein kinase 13 isoform X1 [K04441; EC 2.7.11.24]
- MAPK14 (129512957): mitogen-activated protein kinase 14 isoform X1 [K04441; EC 2.7.11.24]
- TP53 (129497070): cellular tumor antigen p53 isoform X1 [K04451]
- AKT1 (129495892): RAC-alpha serine/threonine-protein kinase [K04456; EC 2.7.11.1]
- AKT2 (129499851): RAC-beta serine/threonine-protein kinase isoform X1 [K04456; EC 2.7.11.1]
- AKT3 (129508823): RAC-gamma serine/threonine-protein kinase [K04456; EC 2.7.11.1]
- 129514778: RAC serine/threonine-protein kinase [K04456; EC 2.7.11.1]
- 129517633: RAC serine/threonine-protein kinase [K04456; EC 2.7.11.1]
- RHOA (129521354): transforming protein RhoA [K04513]
- ROCK1 (129508826): rho-associated protein kinase 1 isoform X1 [K04514; EC 2.7.11.39]
- GNAI1 (129494269): guanine nucleotide-binding protein G(i) subunit alpha-1 [K04630]
- GNAI3 (129519569): guanine nucleotide-binding protein G(i) subunit alpha-3 [K04630]
- GNAI2 (129522106): guanine nucleotide-binding protein G(i) subunit alpha-2 [K04630]
- GNAQ (129500644): guanine nucleotide-binding protein G(q) subunit alpha [K04634]
- GNA13 (129510400): guanine nucleotide-binding protein subunit alpha-13 [K04639]
- CERS1 (129521494): ceramide synthase 1 [K04710; EC 2.3.1.299]
- DEGS2 (129496143): sphingolipid delta(4)-desaturase/C4-monooxygenase DES2 [K04712; EC 1.14.19.17, 1.14.18.5]
- DEGS1 (129509093): sphingolipid delta(4)-desaturase DES1 [K04712; EC 1.14.19.17, 1.14.18.5]
- SGMS1 (129507907): phosphatidylcholine:ceramide cholinephosphotransferase 1 [K04714; EC 2.7.8.27, 2.7.8.48, 3.1.4.62]
- SGMS2 (129521142): phosphatidylcholine:ceramide cholinephosphotransferase 2 [K04714; EC 2.7.8.27, 2.7.8.48, 3.1.4.62]
- SGPP1 (129496365): sphingosine-1-phosphate phosphatase 1 [K04716; EC 3.1.3.114]
- SGPP2 (129522679): sphingosine-1-phosphate phosphatase 2 isoform X1 [K04717; EC 3.1.3.114]
- SPHK2 (129500218): sphingosine kinase 2 isoform X1 [K04718; EC 2.7.1.91]
- SPHK1 (129515030): sphingosine kinase 1 isoform X1 [K04718; EC 2.7.1.91]
- BID (129503380): BH3-interacting domain death agonist [K04726]
- RELA (129503049): transcription factor p65 isoform X1 [K04735]
- ABCC1 (129519209): ATP-binding cassette, subfamily C (CFTR/MRP), member 1 [K05665; EC 7.6.2.3]
- FYN (129513108): tyrosine-protein kinase Fyn isoform X1 [K05703; EC 2.7.10.2]
- PLCB1 (129496894): 1-phosphatidylinositol 4,5-bisphosphate phosphodiesterase beta-1 isoform X1 [K05858; EC 3.1.4.11]
- PLCB4 (129497646): 1-phosphatidylinositol 4,5-bisphosphate phosphodiesterase beta-4 isoform X1 [K05858; EC 3.1.4.11]
- PLCB3 (129500550): 1-phosphatidylinositol 4,5-bisphosphate phosphodiesterase beta-3 [K05858; EC 3.1.4.11]
- PLCB2 (129504276): 1-phosphatidylinositol 4,5-bisphosphate phosphodiesterase beta-2 isoform X1 [K05858; EC 3.1.4.11]
- PDPK1 (129519211): 3-phosphoinositide-dependent protein kinase 1 isoform X1 [K06276; EC 2.7.11.1]
- KRAS (129505561): GTPase KRas isoform X1 [K07827]
- NRAS (129501466): GTPase NRas [K07828]
- RAC2 (129511656): ras-related C3 botulinum toxin substrate 2 isoform X1 [K07860]
- RAC3 (129513923): ras-related C3 botulinum toxin substrate 3 isoform X1 [K07861]
- FCER1G (129515348): high affinity immunoglobulin epsilon receptor subunit gamma [K07983]
- FCER1A (129515275): high affinity immunoglobulin epsilon receptor subunit alpha [K08089]
- 129504977: high affinity immunoglobulin epsilon receptor subunit beta-like [K08090]
- 129505033: high affinity immunoglobulin epsilon receptor subunit beta-like isoform X1 [K08090]
- GAB2 (129506631): GRB2-associated-binding protein 2 [K08091]
- PPP2R3C (129499435): serine/threonine-protein phosphatase 2A regulatory subunit B'' subunit gamma isoform X1 [K11583]
- PPP2R3A (129507056): serine/threonine-protein phosphatase 2A regulatory subunit B'' subunit alpha isoform X1 [K11583]
- PPP2R3B (129518439): serine/threonine-protein phosphatase 2A regulatory subunit B'' subunit beta isoform X1 [K11583]
- PPP2R5C (129496100): serine/threonine-protein phosphatase 2A 56 kDa regulatory subunit gamma isoform isoform X1 [K11584]
- PPP2R5E (129496178): serine/threonine-protein phosphatase 2A 56 kDa regulatory subunit epsilon isoform isoform X1 [K11584]
- PPP2R5B (129500374): serine/threonine-protein phosphatase 2A 56 kDa regulatory subunit beta isoform [K11584]
- PPP2R5A (129505930): serine/threonine-protein phosphatase 2A 56 kDa regulatory subunit alpha isoform isoform X1 [K11584]
- PPP2R5D (129512900): serine/threonine-protein phosphatase 2A 56 kDa regulatory subunit delta isoform [K11584]
- ASAH1 (129515863): acid ceramidase [K12348; EC 3.5.1.23]
- ASAH2 (129508081): neutral ceramidase [K12349; EC 3.5.1.23]
- SMPD1 (129504796): sphingomyelin phosphodiesterase [K12350; EC 3.1.4.12]
- SMPD2 (129512649): sphingomyelin phosphodiesterase 2 [K12351; EC 3.1.4.12]
- NOS3 (129515953): nitric oxide synthase, endothelial isoform X1 [K13242; EC 1.14.13.39]
- ROCK2 (129510900): rho-associated protein kinase 2 isoform X1 [K17388; EC 2.7.11.39]
- PRKCE (129511727): protein kinase C epsilon type isoform X1 [K18050; EC 2.7.11.13]
- PRKCZ (129497722): protein kinase C zeta type isoform X1 [K18952; EC 2.7.11.13]
- NSMAF (129505401): factor associated with neutral sphingomyelinase activation [K18953]
- PRKCB (129519978): protein kinase C beta type isoform X1 [K19662; EC 2.7.11.13]
- PRKCG (129500385): protein kinase C gamma type [K19663; EC 2.7.11.13]
- CERS6 (129498640): ceramide synthase 6 [K23727; EC 2.3.1.291]
- CERS5 (129517275): ceramide synthase 5 isoform X1 [K23727; EC 2.3.1.291]
- CERS2 (129501339): ceramide synthase 2 [K24621; EC 2.3.1.297]
- CERS4 (129521776): ceramide synthase 4 [K24621; EC 2.3.1.297]
- CERS3 (129510158): ceramide synthase 3 isoform X1 [K24622; EC 2.3.1.297, 2.3.1.298]
- SPTSSB (129498838): serine palmitoyltransferase small subunit [K26384]
- SPTSSA (129499493): serine palmitoyltransferase small subunit [K26384]

Name of this pathway: Sphingolipid signaling pathway - Nyctereutes procyonoides (raccoon dog)
KEGG pathway npo04071
Class: Environmental Information Processing > Signal transduction

Sphingomyelin (SM) and its metabolic products are now known to have second messenger functions in a variety of cellular signaling pathways. Particularly, the sphingolipid metabolites, ceramide (Cer) and sphingosine-1-phosphate (S1P), have emerged as a new class of potent bioactive molecules. Ceramide can be generated de novo or by hydrolysis of membrane sphingomyelin by sphingomyelinase (SMase). Ceramide is subsequently metabolized by ceramidase to generate sphingosine (Sph) which in turn produces S1P through phosphorylation by sphingosine kinases 1 and 2 (SphK1, 2). Both ceramide and S1P regulate cellular responses to stress, with generally opposing effects. S1P functions as a growth and survival factor, acting as a ligand for a family of G protein-coupled receptors, whereas ceramide activates intrinsic and extrinsic apoptotic pathways through receptor-independent mechanisms.
